Organism: Lonicera japonica
Source: MapMan bin assignment (PLAZA 5.0)

Genes assigned to this bin (2):
- Lj8A567T31
- Lj7C697T10

MapMan bin: RNA processing > organelle machinery > ribonuclease activities > endoribonuclease (YbeY)
Identifier: 16.11.1.9
Parent bin: RNA processing > organelle machinery > ribonuclease activities
